Organism: Kibdelosporangium phytohabitans. Proteins placed by automatic annotation (unreviewed entries).

Sub-pathway: (S)-allantoin from urate
Step 1 of 3: factor independent urate hydroxylase (EC 1.7.3.3). Genes: AOZ06_19875 (A0A0N7F3K3)
  urate + O2 + H2O = 5-hydroxyisourate + H2O2 [RHEA:21368]

Pathway: urate degradation (purine metabolism) in Kibdelosporangium phytohabitans.
